AMP biosynthesis via de novo pathway in Kitasatospora xanthocidica

Class: Purine metabolism. Proteins placed by automatic annotation (unreviewed entries).

Sub-pathway: AMP from IMP
Step 1 of 2: adenylosuccinate synthase (EC 6.3.4.4). Genes: purA (DR950_25965, A0A372ZYA3)
  IMP + L-aspartate + GTP = N(6)-(1,2-dicarboxyethyl)-AMP + GDP + phosphate + 2 H(+) [RHEA:15753]
Step 2 of 2: adenylosuccinate lyase (EC 4.3.2.2). Genes: DR950_37685 (A0A372ZJY3)
  N(6)-(1,2-dicarboxyethyl)-AMP = fumarate + AMP [RHEA:16853]
  (2S)-2-[5-amino-1-(5-phospho-beta-D-ribosyl)imidazole-4-carboxamido]succinate = 5-amino-1-(5-phospho-beta-D-ribosyl)imidazole-4-carboxamide + fumarate [RHEA:23920]
